Organism: Arthrobacter echini. Proteins placed by automatic annotation (unreviewed entries).

Sub-pathway: glycine from L-serine
Step 1 of 1: glycine hydroxymethyltransferase (EC 2.1.2.1). Genes: glyA (E8P82_08825, A0A4S5E504), glyA (E8P82_03670, A0A4S5E8U4), glyA (FQ377_07815, A0A5D0XSX2), glyA (FQ377_01345, A0A5D0XU82)
  (6R)-5,10-methylene-5,6,7,8-tetrahydrofolate + glycine + H2O = (6S)-5,6,7,8-tetrahydrofolate + L-serine [RHEA:15481]

Pathway: glycine biosynthesis (amino-acid biosynthesis) in Arthrobacter echini.
